Chorismate biosynthesis in Elaphomyces granulatus

Class: Metabolic intermediate biosynthesis. Proteins placed by automatic annotation (unreviewed entries).

Sub-pathway: chorismate from D-erythrose 4-phosphate and phosphoenolpyruvate
Step 6 of 7: 3-phosphoshikimate 1-carboxyvinyltransferase (EC 2.5.1.19); 3-dehydroquinate synthase (EC 4.2.3.4); 3-dehydroquinate dehydratase (EC 4.2.1.10); shikimate dehydrogenase (NADP(+)) (EC 1.1.1.25); shikimate kinase (EC 2.7.1.71). Genes: Egran_00997 (A0A232M483)
  3-phosphoshikimate + phosphoenolpyruvate = 5-O-(1-carboxyvinyl)-3-phosphoshikimate + phosphate [RHEA:21256]
  7-phospho-2-dehydro-3-deoxy-D-arabino-heptonate = 3-dehydroquinate + phosphate [RHEA:21968]
  3-dehydroquinate = 3-dehydroshikimate + H2O [RHEA:21096]
  shikimate + NADP(+) = 3-dehydroshikimate + NADPH + H(+) [RHEA:17737]
  shikimate + ATP = 3-phosphoshikimate + ADP + H(+) [RHEA:13121]
Step 7 of 7: chorismate synthase (EC 4.2.3.5). Genes: Egran_00449 (A0A232M5U6)
  5-O-(1-carboxyvinyl)-3-phosphoshikimate = chorismate + phosphate [RHEA:21020]
